Quorum sensing - Aeromonas media
KEGG pathway amed02024
Organism: Aeromonas media (Prokaryotes > Bacteria > other Gammaproteobacteria > Aeromonas)
Genes are placed on KEGG's reference pathway by orthology. The organism may not use every step.
Only part of this genome's gene assignments is listed here.
Class: Cellular Processes > Cellular community - prokaryotes

Quorum sensing (QS) is a regulatory system that allows bacteria to share information about cell density and adjust gene expression accordingly. All QS bacteria produce and release chemical signal molecules called autoinducers (AIs) that increase in concentration as a function of cell density. The most commonly studied AIs belong to one of the following three categories: acylated homoserine lactones, also referred to as AI-1, used by Gram-negative bacteria; peptide signals, used by Gram-positive bacteria; and AI-2, used by both Gram-negative and Gram-positive bacteria. QS can be divided into at least 4 steps: production of AIs by the bacterial cell; release of AIs, either actively or passively, into the surrounding environment; recognition of AIs by specific receptors; and leading to changes in gene regulation once they exceed a threshold concentration. The processes controlled by QS include virulence, competence, conjugation, antibiotic production, motility, sporulation, and biofilm formation.

Interactions and regulation (reference wiring, genes placed by orthology):
- Key: -> activation, -| inhibition, => induced expression, =| repressed expression, --- binding, -+- dissociation, ..> indirect effect, -/- lost interaction, ... state change.
- B224_0944 [qseC] -> B224_0943 [qseB]; B224_5331 [kdpE]; B224_5033 [glrR] (phosphorylation)
- B224_5037 [glrK] -> B224_5033 [glrR] (phosphorylation)
- B224_4527 [luxS] is linked to R-THMF (relation type not given)
- B224_4310 [crp] => B224_4637 [zur]

Genes:
- B224_1853: GTP cyclohydrolase II [K01497; EC 3.5.4.25]
- B224_0545: glutamate decarboxylase [K01580; EC 4.1.1.15]
- B224_1287: phospho-2-dehydro-3-deoxyheptonate aldolase [K01626; EC 2.5.1.54]
- B224_3377: anthranilate synthase component I [K01657; EC 4.1.3.27]
- B224_3378: anthranilate synthase component II [K01658; EC 4.1.3.27]
- B224_1686: AMP-dependent synthetase and ligase [K01897; EC 6.2.1.3]
- B224_5624: branched-chain amino acid transport system ATP-binding protein [K01995]
- B224_5623: branched-chain amino acid transport system ATP-binding protein [K01996]
- B224_5627: branched-chain amino acid transport system permease protein [K01997]
- B224_5626: branched-chain amino acid transport system permease protein [K01998]
- B224_5628: branched-chain amino acid transport system substrate-binding protein [K01999]
- B224_0695: ABC-type oligopeptide transport system, ATPase component [K02031]
- B224_1119: peptide ABC transporter, ATP-binding protein [K02031]
- B224_2844: extracellular solute-binding protein family 5 [K02035]
- B224_4940: ABC transporter permease [K02053]
- B224_4935: Fe3 ABC transporter periplasmic protein-like protein [K02055]
- B224_0104: preprotein translocase subunit SecA [K03070; EC 7.4.2.8]
- B224_5536: preprotein translocase subunit SecB [K03071]
- B224_5005: preprotein translocase subunit SecE [K03073]
- B224_0855: preprotein translocase subunit SecG [K03075]
- B224_5571: preprotein translocase subunit SecY [K03076]
- B224_4577: signal recognition particle subunit SRP54 [K03106; EC 3.6.5.4]
- B224_6094: fused signal recognition particle receptor [K03110]
- B224_2799: preprotein translocase subunit YajC [K03210]
- B224_5357: YidC/Oxa1 family membrane protein insertase [K03217]
- B224_4527: S-ribosylhomocysteine lyase [K07173; EC 4.4.1.21]
- B224_0944: sensor histidine kinase [K07645; EC 2.7.13.3]
- B224_0943: two-component system response regulator [K07666]
- B224_5331: two-component system potassium response regulator KdpE [K07667]
- B224_5037: sensor histidine kinase [K07711; EC 2.7.13.3]
- B224_5033: two-component system response regulator [K07715]
- B224_4637: Fur family transcriptional regulator, zinc uptake regulator [K09823]
- B224_1494: oligopeptide transport system ATP-binding protein [K10823]
- B224_0479: TetR family transcriptional regulator [K10913]
- B224_4310: cAMP-regulatory protein [K10914]
- B224_0818: diaminohydroxyphosphoribosylaminopyrimidine deaminase / 5-amino-6-(5-phosphoribosylamino)uracil reductase [K11752; EC 3.5.4.26, 1.1.1.193]
- B224_1491: oligopeptide transport system permease protein [K15581]
- B224_1492: oligopeptide transport system permease protein [K15582]
- B224_1493: oligopeptide transport system ATP-binding protein [K15583]
- B224_3359: outer membrane protein OprM [K18139]
- B224_0585: RTX protein [K20276]
